One subsystem of EMBL GEMs Hymenobacter coccineus CCM 8649, a genome-scale metabolic model of Hymenobacter coccineus CCM 8649: 5 reactions.
The model file names no subsystems; reactions are grouped by the subsystem or pathway that their identifiers have in BiGG, VMH, KEGG or MetaCyc, so a group may be only a fragment of its pathway.

reaction | equation | compartment | EC | gene rule | PMID
Stearoyl CoA desaturase  n C180CoA   n C181CoA | H+ + NADPH + O2 + Stearoyl-CoA (n-C18:0CoA) -> 2 H2O + NADP+ + Octadecenoyl-CoA (n-C18:1CoA) | cytosol | 1.14.19.1 | - | -
Fatty acid oxidation (n-C16:0) | ATP + 8 CoA + 7 FAD + 7 H2O + Hexadecanoate (n-C16:0) + 7 NAD+ -> 8 Acetyl-CoA + AMP + 7 FADH2 + 7 H+ + 7 NADH + Diphosphate | cytosol | - | - | -
Fatty acid synthase  n C161 | 4 H+ + Malonyl-CoA + 3 NADPH + O2 + Tetradecanoate (n-C14:0) -> CO2 + CoA + 3 H2O + Hexadecenoate (n-C16:1) + 3 NADP+ | cytosol | - | - | -
FAS200 | 3 H+ + Malonyl-CoA + 2 NADPH + Octadecanoate (n-C18:0) -> CO2 + CoA + H2O + 2 NADP+ + Arachidic acid | cytosol | - | - | -
PLCD | H2O + Phosphatidyl 1D myo inositol -> 1,2-Diacyl-sn-glycerol (dihexadecanoyl, n-C16:0) + H+ + 1D-myo-Inositol 1-phosphate | cytosol | - | - | -

Subsystem: Fatty Acid Metabolism